One carbon pool by folate - Candidatus Riesia pediculicola
KEGG pathway rip00670
Organism: Candidatus Riesia pediculicola (Prokaryotes > Bacteria > Enterobacteria > Riesia)
Genes are placed on KEGG's reference pathway by orthology. The organism may not use every step.
Only part of this genome's gene assignments is listed here.
Class: Metabolism > Metabolism of cofactors and vitamins

## C1-unit interconversion, prokaryotes (module M00140, partly present)
1) Tetrahydrofolate <=> 5,10-Methylenetetrahydrofolate. 5,10-Methylenetetrahydrofolate + Glycine + H2O <=> Tetrahydrofolate + L-Serine (R00945, EC 2.1.2.1). Catalysed by glycine hydroxymethyltransferase: glyA (RIEPE_0331).
2) 5,10-Methylenetetrahydrofolate <=> 5,10-Methenyltetrahydrofolate. 5,10-Methylenetetrahydrofolate + NADP+ <=> 5,10-Methenyltetrahydrofolate + NADPH (R01220, EC 1.5.1.5). Catalysed by methylenetetrahydrofolate dehydrogenase (NADP+) / methenyltetrahydrofolate cyclohydrolase: RIEPE_0300.
3) 5,10-Methenyltetrahydrofolate <=> 10-Formyltetrahydrofolate. 5,10-Methenyltetrahydrofolate + H2O <=> 10-Formyltetrahydrofolate + H+ (R01655, EC 3.5.4.9). Catalysed by methylenetetrahydrofolate dehydrogenase (NADP+) / methenyltetrahydrofolate cyclohydrolase: RIEPE_0300.
4) 10-Formyltetrahydrofolate <=> Tetrahydrofolate. Reaction R00943.

## Further reactions
L-Methionine => S-Adenosyl-L-methionine. Orthophosphate + Diphosphate + S-Adenosyl-L-methionine <=> ATP + L-Methionine + H2O (R00177, EC 2.5.1.6). Catalysed by S-adenosylmethionine synthetase: metK (RIEPE_0490).
5,10-Methylenetetrahydrofolate <=> Dihydrofolate. dUMP + 5,10-Methylenetetrahydrofolate <=> Dihydrofolate + dTMP (R02101, EC 2.1.1.45). Catalysed by thymidylate synthase: thyA (RIEPE_0366).
Dihydrofolate <=> Tetrahydrofolate. Tetrahydrofolate + NAD+ <=> Dihydrofolate + NADH + H+ (R00936, EC 1.5.1.3). Catalysed by dihydrofolate reductase: folA (RIEPE_0377).
Dihydrofolate <=> Tetrahydrofolate. Tetrahydrofolate + NADP+ <=> Dihydrofolate + NADPH + H+ (R00939, EC 1.5.1.3). Catalysed by dihydrofolate reductase: folA.
Folate => Tetrahydrofolate. Tetrahydrofolate + 2 NAD+ <=> Folate + 2 NADH + 2 H+ (R00937, EC 1.5.1.3). Catalysed by dihydrofolate reductase: folA.
Folate => Tetrahydrofolate. Tetrahydrofolate + 2 NADP+ <=> Folate + 2 NADPH + 2 H+ (R00940, EC 1.5.1.3). Catalysed by dihydrofolate reductase: folA.
Folate <=> Dihydrofolate. Dihydrofolate + NAD+ <=> Folate + NADH + H+ (R02235, EC 1.5.1.3). Catalysed by dihydrofolate reductase: folA.
Folate <=> Dihydrofolate. Dihydrofolate + NADP+ <=> Folate + NADPH + H+ (R02236, EC 1.5.1.3). Catalysed by dihydrofolate reductase: folA.

## Other genes on the map
lpdA (RIEPE_0116): dihydrolipoamide dehydrogenase [K00382; EC 1.8.1.4]
